Gut microbiome atlas model msp_1695: Starch and sucrose metabolism
Organism: unclassified Clostridiales 2 (metagenomic species pangenome msp_1695)
12 reactions.
The model file names no subsystems; reactions are grouped by the subsystem or pathway that their identifiers have in BiGG, VMH, KEGG or MetaCyc, so a group may be only a fragment of its pathway.

1. beta-D-Glucoside glucohydrolase, EC 3.2.1.21
   H2O + CELB => 2 beta-D-Glucose  (cytosol)

2. 1,4-beta-D-Glucan glucohydrolase, EC 3.2.1.74, 3.2.1.21
   H2O + CELB => 2 D-Glucose  (cytosol)

3. Amylomaltase (maltotriose), EC 2.4.1.25
   Maltose + Amylotriose <=> D-Glucose + Maltotetraose  (cytosol)

4. Amylomaltase (maltotetraose), EC 2.4.1.25
   Maltose + Maltotetraose <=> D-Glucose + Maltopentaose  (cytosol)

5. Amylomaltase (maltopentaose), EC 2.4.1.25
   Maltose + Maltopentaose <=> D-Glucose + Maltohexaose  (cytosol)

6. UDPglucose:D-fructose-6-phosphate 2-alpha-D-glucosyltransferase, EC 2.4.1.14
   UDP-glucose + D-fructose-6-phosphate <=> UDP + 6-Phosphosucrose  (cytosol)

7. Dextrin 6-alpha-D-glucanohydrolase, EC 3.2.1.33
   H2O + Starch => D-Glucose + Amylose  (cytosol)

8. 1,4-alpha-D-Glucan:orthophosphate alpha-D-glucosyltransferase, EC 2.4.1.1
   Phosphate + H+ + Starch <=> Glucose-1-phosphate + Amylose  (cytosol)

9. ATP:alpha-D-glucose-1-phosphate adenyltransferase, EC 2.7.7.27
   ATP + Glucose-1-phosphate <=> PPi + ADPglucose  (cytosol)

10. Cyclomaltodextrin dextrin-hydrolase (decyclizing), EC 3.2.1.54
   H2O + Cyclomaltodextrin => Maltodextrin  (cytosol)

11. D-Glucoside glucohydrolase, EC 3.2.1.21
   H2O + D-Glucoside => D-Glucose + ROH  (cytosol)

12. 1,4-alpha-D-Glucan maltohydrolase, EC 3.2.1.2
   Starch => 4 D-Glucose + Maltose  (cytosol)